A KEGG organism pathway
Organism: Trichosporon asahii var. asahii (Eukaryotes > Fungi > Basidiomycetes > Tremellomycetes)
The steps and any description are KEGG's general ones. This genome's genes are matched to them by orthology.

## Genes
- A1Q1_02366: heat shock protein [K09490; EC 5.6.1.10]
- A1Q1_06827: microtubule binding protein [K08341]
- A1Q1_00899: chaperone [K04079]
- A1Q1_00081: hypothetical protein [K22758]
- A1Q1_07655: hypothetical protein [K22758]
- A1Q1_03912: hypothetical protein [K23010; EC 3.4.24.-]
- A1Q1_08093: hypothetical protein [K23010; EC 3.4.24.-]
- A1Q1_01255: hypothetical protein [K08675; EC 3.4.21.53]
- A1Q1_02486: eukaryotic translation initiation factor 2 subunit alpha [K03237]
- A1Q1_05216: translation initiation factor [K03238]
- A1Q1_03437: eukaryotic translation initiation factor 2 gamma [K03242]
- A1Q1_03865: hypothetical protein [K03239]
- A1Q1_02835: eukaryotic translation initiation factor 2B subunit 2 [K03754]
- A1Q1_06705: translation initiation factor [K03241]
- A1Q1_06803: hypothetical protein [K03680]
- A1Q1_04646: translation initiation factor eIF-2B epsilon subunit [K03240]
- A1Q1_03929: hypothetical protein [K06269; EC 3.1.3.16]
- A1Q1_08049: serine/threonine-protein phosphatase PP1 [K06269; EC 3.1.3.16]
- A1Q1_02058: heat shock protein [K04043]
- A1Q1_03551: heat shock protein [K04077; EC 5.6.1.7]
- A1Q1_03117: phosphatidylinositol 3-kinase TOR1 [K07203; EC 2.7.11.1]
- A1Q1_02297: hypothetical protein [K07204]
- A1Q1_02685: telomeric DNA binding protein [K11137]
- A1Q1_05149: hypothetical protein [K20403]
- A1Q1_01374: ChaC-like family protein [K07232; EC 4.3.2.7]

This pathway is Integrated stress response (ISR) signaling pathway - Trichosporon asahii var. asahii.
KEGG pathway tasa04156
Class: Cellular Processes > Cell growth and death
